Malonyl-CoA biosynthesis in Holzapfeliella floricola DSM 23037 = JCM 16512

Class: Lipid metabolism. Proteins placed by automatic annotation (unreviewed entries).

Sub-pathway: malonyl-CoA from acetyl-CoA
Step 1 of 1: acetyl-CoA carboxytransferase (EC 2.1.3.15). Genes: FC86_GL000570 (A0A0R2DIW9), accD (FC86_GL000569, A0A0R2DSY7)
  N(6)-carboxybiotinyl-L-lysyl-[protein] + acetyl-CoA = N(6)-biotinyl-L-lysyl-[protein] + malonyl-CoA [RHEA:54728]
